Lipoprotein biosynthesis (N-acyl transfer) in Fodinibius sediminis

Class: Protein modification. Proteins placed by automatic annotation (unreviewed entries).

Member: apolipoprotein N-acyltransferase (EC 2.3.1.269). Genes: lnt (SAMN06265218_10445, A0A521BW98)
  N-terminal S-1,2-diacyl-sn-glyceryl-L-cysteinyl-[lipoprotein] + a glycerophospholipid = N-acyl-S-1,2-diacyl-sn-glyceryl-L-cysteinyl-[lipoprotein] + a 2-acyl-sn-glycero-3-phospholipid + H(+) [RHEA:48228]
